EMBL GEMs Amycolatopsis rubida DSM 44637: Cysteine Metabolism
Organism: Amycolatopsis rubida DSM 44637
11 reactions and 19 genes.
The model file names no subsystems; reactions are grouped by the subsystem or pathway that their identifiers have in BiGG, VMH, KEGG or MetaCyc, so a group may be only a fragment of its pathway.

reaction | equation | compartment | EC | gene rule | PMID
Alanyl aminopeptidase (cys-gly) | Cys-Gly + H2O -> L-Cysteine + Glycine | cytosol | 3.4.13.18 | WP_067577978.1 or WP_093576200.1 | -
Cysteine synthase  Thiosulfate | O-Acetyl-L-serine + Reduced thioredoxin + Thiosulfate <-> Acetate + L-Cysteine + H+ + Sulfite + Oxidized thioredoxin | cytosol | 2.5.1.47, 2.5.1.49, 4.2.99.8 | WP_093574089.1 | -
Cysteine Desulfhydrase | L-Cysteine + H2O -> Hydrogen sulfide + Ammonium + Pyruvate | cytosol | 4.4.1.8 | WP_093572109.1 or WP_093573124.1 or WP_093577238.1 | -
Cysteine synthase | O-Acetyl-L-serine + Hydrogen sulfide -> Acetate + L-Cysteine + H+ | cytosol | 2.5.1.65 | WP_067581625.1 or WP_067590121.1 or WP_067591356.1 or WP_067593660.1 or WP_093573113.1 or WP_093574089.1 or WP_093577210.1 | -
Cysteine synthase | O-Acetyl-L-serine + Hydrogen sulfide -> Acetate + L-Cysteine | cytosol | 2.5.1.47, 2.5.1.65 | WP_093574089.1 | -
Sulfate adenyltransferase | ATP + GTP + H2O + Sulfate -> Adenosine 5'-phosphosulfate + GDP + Phosphate + Diphosphate | cytosol | 2.7.7.4 | WP_037816270.1 or (WP_093575253.1 and WP_093575254.1) | -
Adenylyl-sulfate kinase | Adenosine 5'-phosphosulfate + ATP -> ADP + H+ + 3'-Phosphoadenylyl sulfate | cytosol | 2.7.1.25 | WP_093575253.1 and WP_093575254.1 | -
Phosphoadenylyl-sulfate reductase (thioredoxin) | 3'-Phosphoadenylyl sulfate + Reduced thioredoxin -> 2 H+ + Adenosine 3',5'-bisphosphate + Sulfite + Oxidized thioredoxin | cytosol | 1.8.4.8 | WP_067579368.1 or WP_067580436.1 or WP_093573469.1 | -
3',5'-bisphosphate nucleotidase | H2O + Adenosine 3',5'-bisphosphate -> AMP + Phosphate | cytosol | 3.1.3.7 | - | -
S-sulfo-L-cysteine sulfite lyase | 2 Reduced glutathione + S-Sulfo-L-cysteine -> L-Cysteine + Oxidized glutathione + H+ + Sulfite | cytosol | - | - | -
Serine O-acetyltransferase | Acetyl-CoA + L-Serine <-> O-Acetyl-L-serine + CoA | cytosol | 2.3.1.30 | WP_093573418.1 | -

Genes: WP_093575253.1, WP_093575254.1, WP_093574089.1, WP_067577978.1, WP_093576200.1, WP_093572109.1, WP_093573124.1, WP_093577238.1, WP_067581625.1, WP_067590121.1, WP_067591356.1, WP_067593660.1, WP_093573113.1, WP_093577210.1, WP_067579368.1, WP_067580436.1, WP_093573469.1, WP_037816270.1, WP_093573418.1